Pathway: Butanoate metabolism - Halorubrum sp. PV6
KEGG pathway halp00650
Organism: Halorubrum sp. PV6 (Prokaryotes > Archaea > Methanobacteriota > Halorubrum)
Projected from a reference pathway through KEGG orthologs, so not all of it need apply to this organism.
Class: Metabolism > Carbohydrate metabolism

GABA (gamma-Aminobutyrate) shunt (module M00027, partly present)
Step 1: L-Glutamate => 4-Aminobutanoate. Reaction R00261. No gene is listed for this step.
Step 2: 4-Aminobutanoate <=> Succinate semialdehyde. 4-Aminobutanoate + 2-Oxoglutarate <=> Succinate semialdehyde + L-Glutamate (R01648, EC 2.6.1.19). Catalysed by 4-aminobutyrate aminotransferase: DOS48_10965.
Step 3: Succinate semialdehyde => Succinate. Succinate semialdehyde + NAD+ + H2O <=> Succinate + NADH + H+ (R00713, EC 1.2.1.16). Catalysed by succinate-semialdehyde dehydrogenase / glutarate-semialdehyde dehydrogenase: gabD2 (DOS48_07970). Alternatively: Succinate semialdehyde + NADP+ + H2O <=> Succinate + NADPH + H+ (R00714, EC 1.2.1.16, 1.2.1.79). Catalysed by succinate-semialdehyde dehydrogenase / glutarate-semialdehyde dehydrogenase: gabD2.

Ketone body biosynthesis, acetyl-CoA => acetoacetate/3-hydroxybutyrate/acetone (module M00088, partly present)
Step 1: Acetyl-CoA <=> Acetoacetyl-CoA. 2 Acetyl-CoA <=> CoA + Acetoacetyl-CoA (R00238, EC 2.3.1.9). Catalysed by acetyl-CoA C-acetyltransferase: DOS48_03000, DOS48_09940, DOS48_05630, DOS48_13905.
Step 2: Acetoacetyl-CoA + Acetyl-CoA => (S)-3-Hydroxy-3-methylglutaryl-CoA. (S)-3-Hydroxy-3-methylglutaryl-CoA + CoA <=> Acetyl-CoA + H2O + Acetoacetyl-CoA (R01978, EC 2.3.3.10). Catalysed by hydroxymethylglutaryl-CoA synthase: DOS48_11690, DOS48_13900.
Step 3: (S)-3-Hydroxy-3-methylglutaryl-CoA => Acetoacetate + Acetyl-CoA. (S)-3-Hydroxy-3-methylglutaryl-CoA <=> Acetyl-CoA + Acetoacetate (R01360, EC 4.1.3.4). Catalysed by hydroxymethylglutaryl-CoA lyase: DOS48_11120.
Step 4: Acetoacetate <=> (R)-3-Hydroxybutanoate. Reaction R01361. No gene is listed for this step.
Step 5: From the product of step 3: Acetoacetate => Acetone. Reaction R01366. No gene is listed for this step.

Further reactions
* Succinate <=> Fumarate. Quinone + Succinate <=> Hydroquinone + Fumarate (R02164, EC 1.3.5.1). Catalysed by succinate dehydrogenase flavoprotein subunit: DOS48_09620, DOS48_13615; succinate dehydrogenase iron-sulfur subunit: DOS48_09615; succinate dehydrogenase cytochrome b subunit: sdhC (DOS48_09605); succinate dehydrogenase membrane anchor subunit: DOS48_09610.
* Pyruvate => (S)-2-Acetolactate. (S)-2-Acetolactate + CO2 <=> 2 Pyruvate (R00226, EC 2.2.1.6). Catalysed by acetolactate synthase I/II/III large subunit: DOS48_07390, ilvB (DOS48_03775), DOS48_13870; acetolactate synthase I/III small subunit: DOS48_03780.
* Pyruvate => Acetyl-CoA. 2 Reduced ferredoxin + Acetyl-CoA + CO2 + 2 H+ <=> 2 Oxidized ferredoxin + Pyruvate + CoA (R01196, EC 1.2.7.1, 1.2.7.11). Catalysed by pyruvate ferredoxin oxidoreductase alpha subunit: DOS48_03680; pyruvate ferredoxin oxidoreductase beta subunit: DOS48_03685; 2-oxoglutarate/2-oxoacid ferredoxin oxidoreductase subunit alpha: DOS48_03535; 2-oxoglutarate/2-oxoacid ferredoxin oxidoreductase subunit beta: DOS48_03540.
* Crotonoyl-CoA <=> (S)-3-Hydroxybutanoyl-CoA. (S)-3-Hydroxybutanoyl-CoA <=> Crotonoyl-CoA + H2O (R03026, EC 4.2.1.150). Catalysed by short-chain-enoyl-CoA hydratase: DOS48_04855, DOS48_13885.
* (S)-3-Hydroxybutanoyl-CoA <=> Acetoacetyl-CoA. (S)-3-Hydroxybutanoyl-CoA + NADP+ <=> Acetoacetyl-CoA + NADPH + H+ (R01976, EC 1.1.1.157). Catalysed by 3-hydroxybutyryl-CoA dehydrogenase: DOS48_12440, DOS48_13890.
* (R)-3-Hydroxybutanoyl-CoA <=> Crotonoyl-CoA. (R)-3-Hydroxybutanoyl-CoA <=> Crotonoyl-CoA + H2O (R03027, EC 4.2.1.55). Catalysed by 3-hydroxybutyryl-CoA dehydratase: DOS48_07440.
* Maleic acid <=> Fumarate (R01087, EC 5.2.1.1). Catalysed by maleate isomerase: DOS48_08160.

Compounds on the reference map, across all species
Pyruvate; Acetyl-CoA; L-Glutamate; 2-Oxoglutarate; Succinate; Succinyl-CoA; Fumarate; Methanol; Butanoyl-CoA; Acetoacetate; Acetone; Succinate semialdehyde; Butanoic acid; Acetoacetyl-CoA; 4-Aminobutanoate; (S)-3-Hydroxy-3-methylglutaryl-CoA; (R)-Malate; Diacetyl; (R)-Acetoin; Crotonoyl-CoA; 4-Hydroxybutanoic acid; (R)-3-Hydroxybutanoate; (S)-3-Hydroxybutanoyl-CoA; Maleic acid; Butanal; (S)-Acetoin; Propan-2-ol; Vinylacetyl-CoA; Glutaconyl-1-CoA; Butanoylphosphate; 2-Hydroxyglutarate; (R,R)-Butane-2,3-diol; (S,S)-Butane-2,3-diol; 2-Hydroxyglutaryl-CoA; (R)-3-Hydroxybutanoyl-CoA; (R)-3-((R)-3-Hydroxybutanoyloxy)butanoate; (S)-2-Acetolactate; 1-Butanol; Poly-beta-hydroxybutyrate; 3-Butynoate; 3-Butyn-1-al; 3-Butyn-1-ol; 4-Hydroxybutyryl-CoA; Methyl acetate; meso-2,3-Butanediol; Propane; Butane

Related pathways
* Glycolysis / Gluconeogenesis; Citrate cycle (TCA cycle); Alanine, aspartate and glutamate metabolism; Arginine and proline metabolism; Pyruvate metabolism; Vitamin B6 metabolism
